Cysteine biosynthesis in Faecalibacter bovis ZY171143

Genome GCF_017948305.1 (Bacteroidota); 3 of 8 orthologous groups present.

- CysJ, Sulfite reductase alpha subunit (flavoprotein) (COG0369; EC 1.8.1.2): J9309_RS03635 (WP_230477149.1, 730 aa)
  hydrogen sulfide + 3 NADP(+) + 3 H2O = sulfite + 3 NADPH + 4 H(+)
- CysE, Serine acetyltransferase (COG1045; EC 2.3.1.30): J9309_RS05835 (WP_230477622.1, 258 aa), J9309_RS07095 (WP_230475214.1, 181 aa)
  L-serine + acetyl-CoA = O-acetyl-L-serine + CoA
- CysK, Cysteine synthase (COG0031; EC 2.5.1.47): J9309_RS05830 (WP_230477621.1, 302 aa), J9309_RS08425 (WP_230475445.1, 346 aa), J9309_RS09155 (WP_230475579.1, 453 aa)
  O-acetyl-L-serine + hydrogen sulfide = L-cysteine + acetate
Not found in this genome: CysN (COG2895), MET3 (COG2046), CysC (COG0529), CysH (COG0175), CysI (COG0155)
